One subsystem of EMBL GEMs Chryseobacterium gregarium DSM 19109, a genome-scale metabolic model of Chryseobacterium gregarium DSM 19109: 4 reactions and 2 genes.
The model file names no subsystems; reactions are grouped by the subsystem or pathway that their identifiers have in BiGG, VMH, KEGG or MetaCyc, so a group may be only a fragment of its pathway.

1. Acetyl-CoA synthetase, EC 6.2.1.1
   Acetate + ATP + CoA -> Acetyl-CoA + AMP + Diphosphate  (cytosol)
   Genes: WP_027386563.1

2. Aldose reductase (acetol)
   Acetol + H+ + NADPH -> (S)-Propane-1,2-diol + NADP+  (cytosol)

3. (S)-Malate:(acceptor) oxidoreductase, EC 1.1.5.4
   FAD + L-Malate -> FADH2 + Oxaloacetate  (cytosol)
   Genes: WP_027386670.1

4. Lactate racemase, EC 5.1.2.1
   L-Lactate <-> D-Lactate  (cytosol)

Genes: WP_027386563.1, WP_027386670.1

Subsystem: Pyruvate metabolism